One subsystem of EMBL GEMs Thermodesulfobacterium commune DSM 2178, a genome-scale metabolic model of Thermodesulfobacterium commune DSM 2178: 34 reactions and 6 genes.
The model file names no subsystems; reactions are grouped by the subsystem or pathway that their identifiers have in BiGG, VMH, KEGG or MetaCyc, so a group may be only a fragment of its pathway.

1. Acyl-CoA dehydrogenase (butanoyl-CoA), EC 1.3.99.3
   Butanoyl-CoA + FAD ⇌ Crotonoyl-CoA + FADH2  (cytosol)

2. 3-hydroxyacyl-CoA dehydratase (3-hydroxybutanoyl-CoA), EC 4.2.1.55
   (S)-3-Hydroxybutanoyl-CoA ⇌ Crotonoyl-CoA + H2O  (cytosol)

3. Acyl-CoA dehydrogenase (hexanoyl-CoA), EC 1.3.99.3
   FAD + Hexanoyl-CoA (n-C6:0CoA) ⇌ FADH2 + Trans-Hex-2-enoyl-CoA  (cytosol)

4. Acyl-CoA dehydrogenase (decanoyl-CoA), EC 1.3.99.3
   Decanoyl-CoA (n-C10:0CoA) + FAD ⇌ Trans-Dec-2-enoyl-CoA + FADH2  (cytosol)

5. Acyl-CoA dehydrogenase (tetradecanoyl-CoA), EC 1.3.99.3
   FAD + Tetradecanoyl-CoA (n-C14:0CoA) ⇌ FADH2 + Trans-Tetradec-2-enoyl-CoA  (cytosol)

6. 3-cis-2-trans-enoyl-CoA isomerase, EC 5.3.3.8
   Tetradecenoyl-CoA (n-C14:1CoA) ⇌ Trans-Tetradec-2-enoyl-CoA  (cytosol)
   Genes: WP_038061229.1

7. 3-hydroxyacyl-CoA dehydratase (3-hydroxytetradecanoyl-CoA), EC 4.2.1.74
   (S)-3-Hydroxytetradecanoyl-CoA ⇌ H2O + Trans-Tetradec-2-enoyl-CoA  (cytosol)

8. 3-cis-2-trans-enoyl-CoA isomerase, EC 5.3.3.8
   Hexadecenoyl-CoA (n-C16:1CoA) ⇌ Trans-Hexadec-2-enoyl-CoA  (cytosol)
   Genes: WP_038061229.1

9. Acyl-CoA dehydrogenase (hexadecanoyl-CoA), EC 1.3.99.3
   FAD + Palmitoyl-CoA (n-C16:0CoA) ⇌ FADH2 + Trans-Hexadec-2-enoyl-CoA  (cytosol)

10. 3-hydroxyacyl-CoA dehydratase (3-hydroxyhexadecanoyl-CoA), EC 4.2.1.74
   (S)-3-Hydroxyhexadecanoyl-CoA ⇌ H2O + Trans-Hexadec-2-enoyl-CoA  (cytosol)

11. 3-cis-2-trans-enoyl-CoA isomerase, EC 5.3.3.8
   Octadecenoyl-CoA (n-C18:1CoA) ⇌ Trans-Octadec-2-enoyl-CoA  (cytosol)
   Genes: WP_038061229.1

12. 3-hydroxyacyl-CoA dehydratase (3-hydroxyoctadecanoyl-CoA), EC 4.2.1.134
   (S)-3-Hydroxyoctadecanoyl-CoA ⇌ H2O + Trans-Octadec-2-enoyl-CoA  (cytosol)

13. 3-hydroxyacyl-CoA dehydrogenase (acetoacetyl-CoA), EC 1.1.1.35
   (S)-3-Hydroxybutanoyl-CoA + NAD+ → Acetoacetyl-CoA + H+ + NADH  (cytosol)
   Genes: WP_038061229.1

14. Acetyl-CoA C-acetyltransferase, EC 2.3.1.9
   2 Acetyl-CoA ⇌ Acetoacetyl-CoA + CoA  (cytosol)

15. 3-hydroxyacyl-CoA dehydrogenase (3-oxododecanoyl-CoA), EC 1.1.1.35
   (S)-3-Hydroxydodecanoyl-CoA + NAD+ → 3-Oxododecanoyl-CoA + H+ + NADH  (cytosol)
   Genes: WP_038061229.1

16. 3-hydroxyacyl-CoA dehydrogenase (3-oxotetradecanoyl-CoA), EC 1.1.1.35
   (S)-3-Hydroxytetradecanoyl-CoA + NAD+ → 3-Oxotetradecanoyl-CoA + H+ + NADH  (cytosol)
   Genes: WP_038061229.1

17. 3-hydroxyacyl-CoA dehydrogenase (3-oxohexadecanoyl-CoA), EC 1.1.1.35
   (S)-3-Hydroxyhexadecanoyl-CoA + NAD+ → 3-Oxohexadecanoyl-CoA + H+ + NADH  (cytosol)
   Genes: WP_038061229.1

18. Acetyl-CoA C-acyltransferase (tetradecanoyl-CoA) (r), EC 2.3.1.9
   Acetyl-CoA + Tetradecanoyl-CoA (n-C14:0CoA) ⇌ 3-Oxohexadecanoyl-CoA + CoA  (cytosol)

19. 3-hydroxyacyl-CoA dehydrogenase (3-oxooctadecanoyl-CoA), EC 1.1.1.35
   (S)-3-Hydroxyoctadecanoyl-CoA + NAD+ → 3-Oxooctadecanoyl-CoA + H+ + NADH  (cytosol)
   Genes: WP_038061229.1

20. Acetyl-CoA acyltransferase (hexadecanoyl-CoA), (r)
   3-Oxooctadecanoyl-CoA + CoA ⇌ Acetyl-CoA + Palmitoyl-CoA (n-C16:0CoA)  (cytosol)

21. Acetyl-CoA carboxylase, EC 6.4.1.2
   Acetyl-CoA + ATP + Bicarbonate → ADP + H+ + Malonyl-CoA + Phosphate  (cytosol)

22. Malonyl-CoA-ACP transacylase, EC 2.3.1.86
   Acyl carrier protein + Malonyl-CoA ⇌ CoA + Malonyl-[acyl-carrier protein]  (cytosol)
   Genes: WP_038060998.1 or (WP_022855603.1 and WP_038060998.1)

23. Beta-ketoacyl-ACP synthase, EC 2.3.1.86
   Acetyl-ACP + H+ + Malonyl-[acyl-carrier protein] → Acyl carrier protein + Acetoacetyl-ACP + CO2  (cytosol)
   Genes: WP_038549355.1 or WP_081856442.1

24. Acetyl-CoA ACP transacylase, EC 2.3.1.86
   Acyl carrier protein + Acetyl-CoA ⇌ Acetyl-ACP + CoA  (cytosol)
   Genes: WP_038549355.1 or WP_081856442.1

25. Beta-ketoacyl-ACP synthase (2), EC 2.3.1.180
   Acetyl-CoA + H+ + Malonyl-[acyl-carrier protein] → Acetoacetyl-ACP + CO2 + CoA  (cytosol)
   Genes: WP_038549355.1 or WP_081856442.1

26. Malonyl-ACP decarboxylase, EC 4.1.1.87
   H+ + Malonyl-[acyl-carrier protein] → Acetyl-ACP + CO2  (cytosol)
   Genes: WP_038549355.1 or WP_081856442.1

27. CDP-Diacylglycerol pyrophostatase (Ecoli)
   H2O + 0.02 CDPdiacylglycerol (E coli) → CMP + 2 H+ + 0.02 Phosphatidate (E.coli)  (cytosol)

28. CDP-Diacylglycerol synthetase (Ecoli)
   CTP + H+ + 0.02 Phosphatidate (E.coli) ⇌ Diphosphate + 0.02 CDPdiacylglycerol (E coli)  (cytosol)
   Genes: WP_081856525.1

29. 3-hydroxyacyl-CoA dehydrogenase (3-oxohexanoyl-CoA), EC 1.1.1.35
   3-Oxohexanoyl-CoA + H+ + NADH ⇌ (S)-3-Hydroxyhexanoyl-CoA + NAD+  (cytosol)

30. 3-hydroxyacyl-CoA dehydrogenase (3-oxohexanoyl-CoA), EC 1.1.1.35
   (S)-3-Hydroxyhexanoyl-CoA + NAD+ → 3-Oxohexanoyl-CoA + H+ + NADH  (cytosol)
   Genes: WP_038061229.1

31. 3-hydroxyacyl-CoA dehydrogenase (3-oxooctanoyl-CoA), EC 1.1.1.35
   3-Oxooctanoyl-CoA + H+ + NADH ⇌ (S)-3-Hydroxyoctanoyl-CoA + NAD+  (cytosol)

32. 3-hydroxyacyl-CoA dehydrogenase (3-oxooctanoyl-CoA), EC 1.1.1.35
   (S)-3-Hydroxyoctanoyl-CoA + NAD+ → 3-Oxooctanoyl-CoA + H+ + NADH  (cytosol)
   Genes: WP_038061229.1

33. 3-hydroxyacyl-CoA dehydrogenase (3-oxodecanoyl-CoA), EC 1.1.1.35
   3-Oxodecanoyl-CoA + H+ + NADH ⇌ (S)-3-Hydroxydecanoyl-CoA + NAD+  (cytosol)

34. 3-hydroxyacyl-CoA dehydrogenase (3-oxodecanoyl-CoA), EC 1.1.1.35
   (S)-3-Hydroxydecanoyl-CoA + NAD+ → 3-Oxodecanoyl-CoA + H+ + NADH  (cytosol)
   Genes: WP_038061229.1

Subsystem: Membrane Lipid Metabolism